A KEGG organism pathway
Organism: Streptomyces hygroscopicus subsp. jinggangensis TL01 (Prokaryotes > Bacteria > Actinomycetota > Streptomyces)
Projected from a reference pathway through KEGG orthologs, so not all of it need apply to this organism.

## Reactions
- Demethylphosphinothricin => N-Acetyldemethylphosphinothricin. Demethylphosphinothricin + Acetyl-CoA <=> N-Acetyldemethylphosphinothricin + CoA (R08871, EC 2.3.1.183). Catalysed by phosphinothricin acetyltransferase: SHJGH_4437.
- L-Phosphinothricin => N-Acetylphosphinothricin. Acetyl-CoA + L-Phosphinothricin <=> CoA + N-Acetylphosphinothricin (R08938, EC 2.3.1.183). Catalysed by phosphinothricin acetyltransferase: SHJGH_4437.
- N-Monomethyl-2-aminoethylphosphonate => Phosphonoacetaldehyde. N-Monomethyl-2-aminoethylphosphonate + Oxygen + H2O <=> Phosphonoacetaldehyde + Methylamine + Hydrogen peroxide (R13384, EC 1.5.3.27). Catalysed by 2-(methylaminoethyl)phosphonate oxidase: SHJGH_0807.
- 2-Aminoethylphosphonate => Phosphonoacetaldehyde. 2-Aminoethylphosphonate + Oxygen + H2O <=> Phosphonoacetaldehyde + Ammonia + Hydrogen peroxide (R13389, EC 1.5.3.27). Catalysed by 2-(methylaminoethyl)phosphonate oxidase: SHJGH_0807.

## Compounds on the reference map, across all species
Pyruvate; Acetate; Glycine; Formate; Phosphoenolpyruvate; Acetaldehyde; D-Ribose 5-phosphate; D-Ribose 1,5-bisphosphate; Methane; 3-Phosphonopyruvate; Phosphonoacetaldehyde; 2-Aminoethylphosphonate; L-Phosphinothricin; 2-Amino-3-phosphonopropanoate; CMP-2-aminoethylphosphonate; CMP-N-trimethyl-2-aminoethylphosphonate; Diacylglyceryl-2-aminoethylphosphonate; Diacylglyceryl-N-trimethyl-2-aminoethylphosphonate; Lipophosphonoglycan; (2-Amino-1-hydroxyethyl)phosphonate; N-Monomethyl-2-aminoethylphosphonate; N-Dimethyl-2-aminoethylphosphonate; Ceramide 2-aminoethylphosphonate; Phosphonoacetate; Ciliatocholate; 1-Carboxyvinyl carboxyphosphonate; 3-(Hydrohydroxyphosphoryl)pyruvate; 2-Hydroxyethylphosphonate; Hydroxymethylphosphonate; Phosphonoformate; Bialaphos; N-Trimethyl-2-aminoethylphosphonate; Rhizocticin B; 2-Oxo-4-phosphonobutanoate; FR 900098; Formylphosphonate; Rhizocticin A; Phosphonoformyl-CMP; 2-Phosphinomethylmalate; Deamino-alpha-keto-demethylphosphinothricin; N-Acetyldemethylphosphinothricin; N-Acetyldemethylphosphinothricin tripeptide; N-Acetylbialaphos; N-Acetylphosphinothricin; Rhizocticin C; Rhizocticin D; Demethylphosphinothricin; Methylphosphonate; alpha-D-Ribose 1-methylphosphonate 5-triphosphate; alpha-D-Ribose 1-methylphosphonate 5-phosphate; alpha-D-Ribose 1,2-cyclic phosphate 5-phosphate; D-Ribose 2,5-bisphosphate; 3-Phosphinomethylmalate; 2-Acetamidoethylphosphonate; N-Ethylacetamide; (R)-2-(Phosphonomethyl)malate; (1R)-(2-Amino-1-hydroxyethyl)phosphonate

The pathway described above: Phosphonate and phosphinate metabolism - Streptomyces hygroscopicus subsp. jinggangensis TL01
KEGG pathway sho00440
Class: Metabolism > Metabolism of other amino acids

Natural products containing carbon-phosphorous bonds, so-called C-P compounds, are derivatives of phosphonate and phosphinate with substitution of alkyl group for hydrogen of phosphorus-hydrogen bonds. C-P compounds have been found in many organisms, but only protists and bacteria, mostly Actinobacteria, have biosynthetic capacity. A common reaction in the biosynthetic pathway is C-P bond forming reaction from phosphoenolpyruvate (PEP) to phosphonopyruvate (PnPy) catalyzed by PEP phosphomutase. 2-Aminoethylphosphonate (AEP) is the most abundant C-P compound in the natural world. AEP derivatives include phosphonoprotein, phosphonoglycan, and phosphonolipid. Other known C-P compounds are bioactive substances used in medicine (antibiotics) and agriculture (herbicide) such as fosfomycin, FR-33289, rhizocticin, and bialaphos.

## Related pathways
- Glycolysis / Gluconeogenesis; Pentose phosphate pathway; Glycine, serine and threonine metabolism
